Gut microbiome atlas model msp_0988: Glycine, serine and threonine metabolism
Organism: unclassified Oscillibacter (metagenomic species pangenome msp_0988)
24 reactions.
The model file names no subsystems; reactions are grouped by the subsystem or pathway that their identifiers have in BiGG, VMH, KEGG or MetaCyc, so a group may be only a fragment of its pathway.

- D-Serine → NH3 + Pyruvate in the cytosol. D-serine ammonia-lyase (EC 4.3.1.18), no gene assigned.
- ATP + L-Aspartate + H+ ⇌ ADP + 4-Phospho-L-aspartate in the cytosol. ATP:L-aspartate 4-phosphotransferase (EC 2.7.2.4), no gene assigned.
- NADP + Phosphate + L-Aspartate4-semialdehyde ⇌ NADPH + 4-Phospho-L-aspartate in the cytosol. L-Aspartate-4-semialdehyde:NADP+ oxidoreductase (phosphorylating) (EC 1.2.1.11), no gene assigned.
- H2O + phosphoserine → Phosphate + L-Serine + H+ in the cytosol. L-O-Phosphoserine phosphohydrolase (EC 3.1.3.3), no gene assigned.
- L-Serine → NH3 + Pyruvate in the cytosol. L-serine ammonia-lyase (EC 4.2.1.13, 4.3.1.15, 4.3.1.17, 4.3.1.19), no gene assigned.
- H2O + Glycine + 5-10-Methylenetetrahydrofolate ⇌ L-Serine + Tetrahydrofolate in the cytosol. 5,10-Methylenetetrahydrofolate:glycine hydroxymethyltransferase (EC 2.1.2.1), no gene assigned.
- L-Serine + Indoleglycerol phosphate → H2O + L-Tryptophan + Glyceraldehyde3-phosphate in the cytosol. L-Serine hydro-lyase (adding indoleglycerol-phosphate) (EC 4.2.1.20), no gene assigned.
- L-Serine + CDP-diacylglycerol → CMP + H+ + ps_BS in the cytosol. CDPdiacylglycerol:L-serine 3-O-phosphatidyltransferase (EC 2.7.8.8), no gene assigned.
- Tetrahydrofolate + S-Aminomethyldihydrolipoylprotein ⇌ NH3 + 5-10-Methylenetetrahydrofolate + Dihydrolipolprotein in the cytosol. S-aminomethyldihydrolipoylprotein:(6S)-tetrahydrofolate (EC 2.1.2.10), no gene assigned.
- NAD + Dihydrolipolprotein ⇌ NADH + H+ + Lipoylprotein in the cytosol. dihydrolipoylprotein:NAD+ oxidoreductase (EC 1.8.1.4), no gene assigned.
- Glycine + H+ + Lipoylprotein → CO2 + S-Aminomethyldihydrolipoylprotein in the cytosol. glycine:lipoylprotein oxidoreductase (decarboxylating and (EC 1.4.4.2), no gene assigned.
- H2O + O2 + Sarcosine → H2O2 + Glycine + Formaldehyde in the cytosol. Sarcosine:oxygen oxidoreductase (demethylating) (EC 1.5.3.1), no gene assigned.
- 2-Oxoglutarate + Glycine ⇌ L-Glutamate + Glyoxalate in the cytosol. Glycine:2-oxoglutarate aminotransferase (EC 2.6.1.4), no gene assigned.
- Glycine + Acetaldehyde → L-Threonine in the cytosol. L-Threonine acetaldehyde-lyase (EC 4.1.2.5), no gene assigned.
- H2O + Cystathionine ⇌ NH3 + L-Cysteine + 2-Oxobutyrate in the cytosol. L-Cystathionine Lysteine-lyase (deaminating) (EC 4.4.1.1), no gene assigned.
- NADH + H+ + Hydroxypyruvate → NAD + Glycerate in the cytosol. D-Glycerate:NADP+ 2-oxidoreductase (EC 1.1.1.26, 1.1.1.29, 1.1.1.81), no gene assigned.
- NADPH + H+ + Hydroxypyruvate → NADP + Glycerate in the cytosol. D-Glycerate:NADP+ 2-oxidoreductase (EC 1.1.1.79, 1.1.1.81), no gene assigned.
- NADH + H+ + L-2-Amino-acetoacetate → NAD + L-Threonine in the cytosol. L-Threonine:NAD+ oxidoreductase (EC 1.1.1.103), no gene assigned.
- NADH + H+ + 3-Phosphonooxypyruvate → NAD + 3-Phosphoglycerate in the cytosol. 3-Phospho-D-glycerate:NAD+ 2-oxidoreductase (EC 1.1.1.95), no gene assigned.
- ATP + L-Homoserine → ADP + O-Phospho-L-homoserine in the cytosol. ATP:L-homoserine O-phosphotransferase (EC 2.7.1.39), no gene assigned.
- H2O + O-Phospho-L-homoserine → Phosphate + H+ + L-Threonine in the cytosol. O-Phospho-L-homoserine phospho-lyase (adding water) (EC 4.2.3.1, 4.2.99.2), no gene assigned.
- L-Allothreonine → Glycine + Acetaldehyde in the cytosol. L-Allothreonine acetaldehyde-lyase (EC 4.1.2.5), no gene assigned.
- NADH + H+ + Betaine aldehyde → NAD + Choline in the cytosol. choline dehydrogenase (EC 1.1.1.1), no gene assigned.
- NADPH + H+ + Betaine aldehyde → NADP + Choline in the cytosol. rxn12191 (EC 1.1.1.1), no gene assigned.